# beta-Alanine metabolism - Haloplanus aerogenes
KEGG pathway haer00410
Organism: Haloplanus aerogenes (Prokaryotes > Archaea > Methanobacteriota > Haloplanus)
Derived from the reference map by orthology, which does not show that the pathway is active here.
Class: Metabolism > Metabolism of other amino acids

## Reactions
- beta-Alanine <=> 3-Oxopropanoate. beta-Alanine + 2-Oxoglutarate <=> 3-Oxopropanoate + L-Glutamate (R00908, EC 2.6.1.55). Catalysed by taurine---2-oxoglutarate transaminase: DU502_07220.
- beta-Alanine => D-4'-Phosphopantothenate. ATP + (R)-4-Phosphopantoate + beta-Alanine <=> AMP + Diphosphate + D-4'-Phosphopantothenate (R09379, EC 6.3.2.36). Catalysed by 4-phosphopantoate---beta-alanine ligase: DU502_04755.
- L-Aspartate => beta-Alanine. L-Aspartate <=> beta-Alanine + CO2 (R00489, EC 4.1.1.11). Catalysed by tyrosine decarboxylase / aspartate 1-decarboxylase: mfnA (DU502_04300).
- 5,6-Dihydrouracil <=> 3-Ureidopropionate. 5,6-Dihydrouracil + H2O <=> 3-Ureidopropionate (R02269, EC 3.5.2.2). Catalysed by dihydropyrimidinase: DU502_05280.
- 3-Ureidopropionate <=> beta-Alanine. 3-Ureidopropionate + H2O <=> beta-Alanine + CO2 + Ammonia (R00905, EC 3.5.1.6). Catalysed by beta-ureidopropionase / N-carbamoyl-L-amino-acid hydrolase: DU502_05290, DU502_01940.
- 3-Aminopropanal => beta-Alanine. 3-Aminopropanal + NAD+ + H2O <=> beta-Alanine + NADH + H+ (R00904, EC 1.2.1.3). Catalysed by aldehyde dehydrogenase (NAD+): DU502_06730.
- 4-Aminobutyraldehyde => 4-Aminobutanoate. 4-Aminobutyraldehyde + NAD+ + H2O <=> 4-Aminobutanoate + NADH + H+ (R02549, EC 1.2.1.3). Catalysed by aldehyde dehydrogenase (NAD+): DU502_06730.
- 1,3-Diaminopropane => 3-Aminopropanal. 1,3-Diaminopropane + Oxygen + H2O <=> 3-Aminopropanal + Ammonia + Hydrogen peroxide (R03139, EC 1.4.3.21). Catalysed by primary-amine oxidase: DU502_07355.
